UMP biosynthesis via de novo pathway in Vagococcus entomophilus

Class: Pyrimidine metabolism. Proteins placed by automatic annotation (unreviewed entries).

Sub-pathway: (S)-dihydroorotate from bicarbonate
Step 1 of 3: carbamoyl-phosphate synthase (glutamine-hydrolyzing) (EC 6.3.5.5); glutaminase (EC 3.5.1.2). Genes: carA (CBF30_02715, A0A430AJI1)
  hydrogencarbonate + L-glutamine + 2 ATP + H2O = carbamoyl phosphate + L-glutamate + 2 ADP + phosphate + 2 H(+) [RHEA:18633]
  L-glutamine + H2O = L-glutamate + NH4(+) [RHEA:15889]
Step 1 of 3: carbamoyl-phosphate synthase (glutamine-hydrolyzing) (EC 6.3.5.5); carbamoyl-phosphate synthase (ammonia) (EC 6.3.4.16). Genes: carB (CBF30_02720, A0A430AJK5)
  hydrogencarbonate + L-glutamine + 2 ATP + H2O = carbamoyl phosphate + L-glutamate + 2 ADP + phosphate + 2 H(+) [RHEA:18633]
  hydrogencarbonate + NH4(+) + 2 ATP = carbamoyl phosphate + 2 ADP + phosphate + 2 H(+) [RHEA:18029]
Step 2 of 3: aspartate carbamoyltransferase (EC 2.1.3.2). Genes: pyrB (CBF30_02705, A0A430AJA0)
  carbamoyl phosphate + L-aspartate = N-carbamoyl-L-aspartate + phosphate + H(+) [RHEA:20013]
Step 3 of 3: dihydroorotase (EC 3.5.2.3). Genes: pyrC (CBF30_02710, A0A430AJ84)
  (S)-dihydroorotate + H2O = N-carbamoyl-L-aspartate + H(+) [RHEA:24296]

Sub-pathway: orotate from (S)-dihydroorotate (NAD(+) route)
Step 1 of 1: dihydroorotate dehydrogenase (NAD(+)) (EC 1.3.1.14). Genes: pyrD (CBF30_02730, A0A430AJ83)
  (S)-dihydroorotate + NAD(+) = orotate + NADH + H(+) [RHEA:13513]
  (S)-dihydroorotate + A = orotate + AH2 [RHEA:18073]

Sub-pathway: UMP from orotate
Step 1 of 2: orotate phosphoribosyltransferase (EC 2.4.2.10). Genes: pyrE (CBF30_02740, A0A430AJE5)
  orotidine 5'-phosphate + diphosphate = orotate + 5-phospho-alpha-D-ribose 1-diphosphate [RHEA:10380]
Step 2 of 2: orotidine-5'-phosphate decarboxylase (EC 4.1.1.23). Genes: pyrF (CBF30_02735, A0A430AJS9)
  orotidine 5'-phosphate + H(+) = UMP + CO2 [RHEA:11596]

Not placed at a step:
Member: dihydroorotate oxidase (fumarate) (EC 1.3.98.1). Genes: pyrD (CBF30_02750, A0A430AJ95)
  (S)-dihydroorotate + fumarate = orotate + succinate [RHEA:30059]
  (S)-dihydroorotate + A = orotate + AH2 [RHEA:18073]
Other members. Genes: pyrK (CBF30_02725, A0A430AJ99)
